Pathway: Porphyrin metabolism - Salmonella sp. SSDFZ69
KEGG pathway salz00860
Organism: Salmonella sp. SSDFZ69 (Prokaryotes > Bacteria > Enterobacteria > Salmonella)
The steps and any description are KEGG's general ones. This genome's genes are matched to them by orthology.
Class: Metabolism > Metabolism of cofactors and vitamins

Porphyrins are a group of chemical compounds with the backbone ring structure consisting of four linked pyrrole units. Metal complexes of porphyrins, as well as those of corrinoids with the one-carbon shorter ring structure, play important biological roles. They include iron-containing heme, magnesium-containing chlorophyll, nickel-containing coenzyme F430 and cobalt-containing cobamide (such as vitamin B12 coenzyme) as shown in this map.

## Heme biosynthesis, plants and bacteria, glutamate => heme (module M00121, complete in this genome)
Step 1: L-Glutamate => L-Glutamyl-tRNA(Glu). tRNA(Glu) + L-Glutamate + ATP <=> L-Glutamyl-tRNA(Glu) + Diphosphate + AMP (R05578, EC 6.1.1.17). Catalysed by glutamyl-tRNA synthetase: EOS98_06895.
Step 2: L-Glutamyl-tRNA(Glu) => (S)-4-Amino-5-oxopentanoate. L-Glutamyl-tRNA(Glu) + NADPH + H+ <=> (S)-4-Amino-5-oxopentanoate + tRNA(Glu) + NADP+ (R04109, EC 1.2.1.70). Catalysed by glutamyl-tRNA reductase: EOS98_10340.
Step 3: (S)-4-Amino-5-oxopentanoate => 5-Aminolevulinate. 5-Aminolevulinate <=> (S)-4-Amino-5-oxopentanoate (R02272, EC 5.4.3.8). Catalysed by glutamate-1-semialdehyde 2,1-aminomutase: hemL (EOS98_18195).
Step 4: 5-Aminolevulinate => Porphobilinogen. 2 5-Aminolevulinate <=> Porphobilinogen + 2 H2O (R00036, EC 4.2.1.24). Catalysed by porphobilinogen synthase: EOS98_17250.
Step 5: Porphobilinogen => Hydroxymethylbilane. 4 Porphobilinogen + H2O <=> Hydroxymethylbilane + 4 Ammonia (R00084, EC 2.5.1.61). Catalysed by hydroxymethylbilane synthase: EOS98_22645.
Step 6: Hydroxymethylbilane => Uroporphyrinogen III. Hydroxymethylbilane <=> Uroporphyrinogen III + H2O (R03165, EC 4.2.1.75). Catalysed by uroporphyrinogen-III synthase: EOS98_22650.
Step 7: Uroporphyrinogen III => Coproporphyrinogen III. Uroporphyrinogen III <=> Coproporphyrinogen III + 4 CO2 (R03197, EC 4.1.1.37). Catalysed by uroporphyrinogen decarboxylase: EOS98_21495.
Step 8: Coproporphyrinogen III => Protoporphyrinogen IX. Coproporphyrinogen III + Oxygen <=> Protoporphyrinogen IX + 2 CO2 + 2 H2O (R03220, EC 1.3.3.3). Catalysed by coproporphyrinogen III oxidase: EOS98_06710. Alternatively: Coproporphyrinogen III + 2 S-Adenosyl-L-methionine <=> Protoporphyrinogen IX + 2 CO2 + 2 L-Methionine + 2 5'-Deoxyadenosine (R06895, EC 1.3.98.3). Catalysed by oxygen-independent coproporphyrinogen III oxidase: hemN (EOS98_22310), EOS98_22265.
Step 9: Protoporphyrinogen IX => Protoporphyrin. Protoporphyrinogen IX + 3 Quinone <=> Protoporphyrin + 3 Hydroquinone (R09489, EC 1.3.5.3). Catalysed by menaquinone-dependent protoporphyrinogen oxidase: EOS98_22395.
Step 10: Protoporphyrin => Heme. Protoporphyrin + Fe2+ <=> Heme + 2 H+ (R00310, EC 4.98.1.1). Catalysed by protoporphyrin/coproporphyrin ferrochelatase: EOS98_16650.

## Cobalamin biosynthesis, cobyrinate a,c-diamide => cobalamin (module M00122, complete in this genome)
Step 1: Cob(II)yrinate a,c diamide => Adenosyl cobyrinate a,c diamide. 2 ATP + 2 Cob(II)yrinate a,c diamide + [Reduced NADPH---hemoprotein reductase] <=> 2 Triphosphate + 2 Adenosyl cobyrinate a,c diamide + [Oxidized NADPH---hemoprotein reductase] (R12184, EC 2.5.1.17). Catalysed by cob(I)alamin adenosyltransferase: cobO (EOS98_10660).
Step 2: Adenosyl cobyrinate a,c diamide => Adenosyl cobyrinate hexaamide. Adenosyl cobyrinate a,c diamide + 4 L-Glutamine + 4 ATP + 4 H2O <=> Adenosyl cobyrinate hexaamide + 4 L-Glutamate + 4 Orthophosphate + 4 ADP (R05225, EC 6.3.5.10). Catalysed by adenosylcobyric acid synthase: EOS98_08915.
Step 3: Adenosyl cobyrinate hexaamide => Adenosyl cobinamide. ATP + Adenosyl cobyrinate hexaamide + (R)-1-Aminopropan-2-ol <=> ADP + Orthophosphate + Adenosyl cobinamide (R07302, EC 6.3.1.10). Catalysed by adenosylcobinamide-phosphate synthase: EOS98_08840.
Step 4: Adenosyl cobinamide => Adenosyl cobinamide phosphate. Adenosyl cobinamide + ATP <=> Adenosyl cobinamide phosphate + ADP (R05221, EC 2.7.1.156). Catalysed by adenosylcobinamide kinase / adenosylcobinamide-phosphate guanylyltransferase: EOS98_08920. Alternatively: Adenosyl cobinamide + GTP <=> Adenosyl cobinamide phosphate + GDP (R06558, EC 2.7.1.156). Catalysed by adenosylcobinamide kinase / adenosylcobinamide-phosphate guanylyltransferase: EOS98_08920.
- Alternative to steps 3-4: Adenosyl cobyrinate hexaamide => Adenosyl cobinamide phosphate. Adenosyl cobyrinate hexaamide + D-1-Aminopropan-2-ol O-phosphate + ATP <=> Adenosyl cobinamide phosphate + ADP + Orthophosphate (R06529, EC 6.3.1.10). Catalysed by adenosylcobinamide-phosphate synthase: EOS98_08840.
Step 5: Adenosyl cobinamide phosphate => Adenosine-GDP-cobinamide. Adenosyl cobinamide phosphate + GTP <=> Adenosine-GDP-cobinamide + Diphosphate (R05222, EC 2.7.7.62). Catalysed by adenosylcobinamide kinase / adenosylcobinamide-phosphate guanylyltransferase: EOS98_08920.
Step 6: New starting compound: Dimethylbenzimidazole => N1-(5-Phospho-alpha-D-ribosyl)-5,6-dimethylbenzimidazole. Nicotinate D-ribonucleotide + Dimethylbenzimidazole <=> Nicotinate + N1-(5-Phospho-alpha-D-ribosyl)-5,6-dimethylbenzimidazole + H+ (R04148, EC 2.4.2.21). Catalysed by nicotinate-nucleotide--dimethylbenzimidazole phosphoribosyltransferase: cobT (EOS98_08930).
Step 7: N1-(5-Phospho-alpha-D-ribosyl)-5,6-dimethylbenzimidazole => alpha-Ribazole. N1-(5-Phospho-alpha-D-ribosyl)-5,6-dimethylbenzimidazole + H2O <=> alpha-Ribazole + Orthophosphate (R04594, EC 3.1.3.73). Catalysed by alpha-ribazole phosphatase: EOS98_15905.
Step 8: Adenosine-GDP-cobinamide + alpha-Ribazole => Cobamide coenzyme. Cobamide coenzyme + GMP <=> Adenosine-GDP-cobinamide + alpha-Ribazole (R05223, EC 2.7.8.26). Catalysed by adenosylcobinamide-GDP ribazoletransferase: EOS98_08925.

## Siroheme biosynthesis, glutamyl-tRNA => siroheme (module M00846, complete in this genome)
Step 1: L-Glutamyl-tRNA(Glu) => (S)-4-Amino-5-oxopentanoate. Reaction R04109 (EOS98_10340), as in step 2 of module M00121.
Step 2: (S)-4-Amino-5-oxopentanoate => 5-Aminolevulinate. Reaction R02272 (hemL), as in step 3 of module M00121.
Step 3: 5-Aminolevulinate => Porphobilinogen. Reaction R00036 (EOS98_17250), as in step 4 of module M00121.
Step 4: Porphobilinogen => Hydroxymethylbilane. Reaction R00084 (EOS98_22645), as in step 5 of module M00121.
Step 5: Hydroxymethylbilane => Uroporphyrinogen III. Reaction R03165 (EOS98_22650), as in step 6 of module M00121.
Step 6: Uroporphyrinogen III => Precorrin 2. 2 S-Adenosyl-L-methionine + Uroporphyrinogen III <=> 2 S-Adenosyl-L-homocysteine + Precorrin 2 (R03194, EC 2.1.1.107). Catalysed by uroporphyrin-III C-methyltransferase / precorrin-2 dehydrogenase / sirohydrochlorin ferrochelatase: cobA (EOS98_01890); uroporphyrin-III C-methyltransferase: EOS98_22655.
Step 7: Precorrin 2 => Sirohydrochlorin. Precorrin 2 + NAD+ <=> Sirohydrochlorin + NADH + H+ (R03947, EC 1.3.1.76). Catalysed by uroporphyrin-III C-methyltransferase / precorrin-2 dehydrogenase / sirohydrochlorin ferrochelatase: cobA.
Step 8: Sirohydrochlorin => Siroheme. Siroheme + 2 H+ <=> Fe2+ + Sirohydrochlorin (R02864, EC 4.99.1.4). Catalysed by uroporphyrin-III C-methyltransferase / precorrin-2 dehydrogenase / sirohydrochlorin ferrochelatase: cobA.

## Cobalamin biosynthesis, anaerobic, uroporphyrinogen III => sirohydrochlorin => cobyrinate a,c-diamide (module M00924, partly present)
Step 1: Uroporphyrinogen III => Precorrin 2. Reaction R03194 (cobA, EOS98_22655), as in step 6 of module M00846.
Step 2: Precorrin 2 => Sirohydrochlorin. Reaction R03947 (cobA), as in step 7 of module M00846.
Step 3: Sirohydrochlorin => Cobalt-sirohydrochlorin. Sirohydrochlorin + Cobalt ion <=> Cobalt-sirohydrochlorin + 2 H+ (R05807, EC 4.99.1.3). Catalysed by sirohydrochlorin cobaltochelatase: EOS98_08885.
Step 4: Cobalt-sirohydrochlorin => Cobalt-factor III. Cobalt-sirohydrochlorin + S-Adenosyl-L-methionine <=> Cobalt-factor III + S-Adenosyl-L-homocysteine (R05808, EC 2.1.1.151). Catalysed by precorrin-2/cobalt-factor-2 C20-methyltransferase: EOS98_08890.
Step 5: Cobalt-factor III => Cobalt-precorrin 4. S-Adenosyl-L-methionine + Cobalt-factor III + Reduced acceptor <=> S-Adenosyl-L-homocysteine + Cobalt-precorrin 4 + Acceptor (R11580, EC 2.1.1.272). Catalysed by precorrin-3B C17-methyltransferase / cobalt-factor III methyltransferase: EOS98_08875.
Step 6: Cobalt-precorrin 4 => Cobalt-precorrin 5A. Cobalt-precorrin 4 + S-Adenosyl-L-methionine <=> Cobalt-precorrin 5A + S-Adenosyl-L-homocysteine (R05810, EC 2.1.1.271). Catalysed by precorrin-4/cobalt-precorrin-4 C11-methyltransferase: EOS98_08865.
Step 7: Cobalt-precorrin 5A => Cobalt-precorrin 5B. Cobalt-precorrin 5A + H2O <=> Cobalt-precorrin 5B + Acetaldehyde (R07772, EC 3.7.1.12). Catalysed by cobalt-precorrin 5A hydrolase: cbiG (EOS98_08870).
Step 8: Cobalt-precorrin 5B => Cobalt-precorrin 6. Cobalt-precorrin 5B + S-Adenosyl-L-methionine <=> Cobalt-precorrin 6 + S-Adenosyl-L-homocysteine (R07773, EC 2.1.1.195). Catalysed by cobalt-precorrin-5B (C1)-methyltransferase: EOS98_08850.
Step 9: Cobalt-precorrin 6 => Cobalt-dihydro-precorrin 6. Cobalt-precorrin 6 + NADH + H+ <=> Cobalt-dihydro-precorrin 6 + NAD+ (R05812, EC 1.3.1.106). Catalysed by precorrin-6A/cobalt-precorrin-6A reductase: EOS98_08880.
Step 10: Cobalt-dihydro-precorrin 6 => Cobalt-precorrin 7. Cobalt-dihydro-precorrin 6 + S-Adenosyl-L-methionine <=> Cobalt-precorrin 7 + S-Adenosyl-L-homocysteine + CO2 (R07774, EC 2.1.1.196). Catalysed by cobalt-precorrin-6B (C15)-methyltransferase: EOS98_08860.
Step 11: Cobalt-precorrin 7 => Cobalt-precorrin 8. Cobalt-precorrin 7 + S-Adenosyl-L-methionine <=> Cobalt-precorrin 8 + S-Adenosyl-L-homocysteine (R07775, EC 2.1.1.289). Catalysed by cobalt-precorrin-7 (C5)-methyltransferase: EOS98_08855.
Step 12: Cobalt-precorrin 8 <=> Cobyrinate (R05814, EC 5.4.99.60). Catalysed by precorrin-8X/cobalt-precorrin-8 methylmutase: EOS98_08845.
Step 13: Cobyrinate => Cob(II)yrinate a,c diamide. Cobyrinate + 2 L-Glutamine + 2 ATP + 2 H2O <=> Cob(II)yrinate a,c diamide + 2 L-Glutamate + 2 ADP + 2 Orthophosphate (R05815, EC 6.3.5.11). Catalysed by cobyrinic acid a,c-diamide synthase: EOS98_08835.

## Cobalamin biosynthesis, aerobic, uroporphyrinogen III => precorrin 2 => cobyrinate a,c-diamide (module M00925, partly present)
Step 1: Uroporphyrinogen III => Precorrin 2. Reaction R03194 (cobA, EOS98_22655), as in step 6 of module M00846.
Step 2: Precorrin 2 => Precorrin 3A. S-Adenosyl-L-methionine + Precorrin 2 <=> S-Adenosyl-L-homocysteine + Precorrin 3A + H+ (R03948, EC 2.1.1.130). Catalysed by precorrin-2/cobalt-factor-2 C20-methyltransferase: EOS98_08890.
Step 3: Precorrin 3A => Precorrin 3B. Reaction R05217. No gene is listed for this step.
Step 4: Precorrin 3B => Precorrin 4. S-Adenosyl-L-methionine + Precorrin 3B <=> S-Adenosyl-L-homocysteine + Precorrin 4 (R05180, EC 2.1.1.131). Catalysed by precorrin-3B C17-methyltransferase / cobalt-factor III methyltransferase: EOS98_08875.
Step 5: Precorrin 4 => Precorrin 5. S-Adenosyl-L-methionine + Precorrin 4 <=> S-Adenosyl-L-homocysteine + Precorrin 5 (R05181, EC 2.1.1.133). Catalysed by precorrin-4/cobalt-precorrin-4 C11-methyltransferase: EOS98_08865.
Step 6: Precorrin 5 => Precorrin 6X. Reaction R05219. No gene is listed for this step.
Step 7: Precorrin 6X => Precorrin 6Y. Precorrin 6Y + NADP+ <=> Precorrin 6X + NADPH + H+ (R05150, EC 1.3.1.54). Catalysed by precorrin-6A/cobalt-precorrin-6A reductase: EOS98_08880.
Step 8: Precorrin 6Y => Precorrin 8X. Reaction R05149. No gene is listed for this step.
Step 9: Precorrin 8X <=> Hydrogenobyrinate (R05177, EC 5.4.99.61). Catalysed by precorrin-8X/cobalt-precorrin-8 methylmutase: EOS98_08845.
Step 10: Hydrogenobyrinate => Hydrogenobyrinate a,c diamide. Hydrogenobyrinate + 2 L-Glutamine + 2 ATP + 2 H2O <=> Hydrogenobyrinate a,c diamide + 2 Orthophosphate + 2 L-Glutamate + 2 ADP (R05224, EC 6.3.5.9). Catalysed by cobyrinic acid a,c-diamide synthase: EOS98_08835.
Step 11: Hydrogenobyrinate a,c diamide => Cob(II)yrinate a,c diamide. Hydrogenobyrinate a,c diamide + Cobalt ion + ATP + H2O <=> Cob(II)yrinate a,c diamide + Orthophosphate + ADP + H+ (R05227, EC 6.6.1.2). Catalysed by cobaltochelatase CobS: EOS98_23820.

## Further reactions
- Coproporphyrin III => Fe-coproporphyrin III. Fe-coproporphyrin III + 2 H+ <=> Coproporphyrin III + Fe2+ (R11329, EC 4.99.1.9). Catalysed by protoporphyrin/coproporphyrin ferrochelatase: EOS98_16650.
- Cob(I)yrinate a,c diamide => Adenosyl cobyrinate a,c diamide. Cob(I)yrinate a,c diamide + ATP <=> Adenosyl cobyrinate a,c diamide + Triphosphate (R05220, EC 2.5.1.17). Catalysed by cob(I)alamin adenosyltransferase: cobO.
- Uroporphyrinogen I => Coproporphyrinogen I. Uroporphyrinogen I <=> Coproporphyrinogen I + 4 CO2 (R04972, EC 4.1.1.37). Catalysed by uroporphyrinogen decarboxylase: EOS98_21495.
- Fe2+ => Fe3+. Oxygen + 4 Fe2+ + 4 H+ <=> 4 Fe3+ + 2 H2O (R00078, EC 1.16.3.1). Catalysed by bacterioferritin: EOS98_02060.
- Heme => Heme O. Heme + H2O + trans,trans-Farnesyl diphosphate <=> Heme O + Diphosphate (R07411, EC 2.5.1.141). Catalysed by heme o synthase: EOS98_16910.
- Cob(I)alamin => Cobamide coenzyme. ATP + Cob(I)alamin <=> Triphosphate + Cobamide coenzyme (R01492, EC 2.5.1.154, 2.5.1.17). Catalysed by ethanolamine utilization cobalamin adenosyltransferase: eutT (EOS98_06630); cob(I)alamin adenosyltransferase: cobO.
- L-Threonine => L-Threonine O-3-phosphate. L-Threonine + ATP <=> L-Threonine O-3-phosphate + ADP (R06531, EC 2.7.1.177). Catalysed by L-threonine kinase: EOS98_08720.
- L-Threonine O-3-phosphate => D-1-Aminopropan-2-ol O-phosphate. L-Threonine O-3-phosphate <=> D-1-Aminopropan-2-ol O-phosphate + CO2 (R06530, EC 4.1.1.81). Catalysed by threonine-phosphate decarboxylase: EOS98_15900.
- Cobinamide => Adenosyl cobinamide. ATP + Cobinamide <=> Triphosphate + Adenosyl cobinamide (R07268, EC 2.5.1.17). Catalysed by cob(I)alamin adenosyltransferase: cobO.

## Modules complete in this genome
- Heme biosynthesis, plants and bacteria, glutamate => heme (M00121)
- Cobalamin biosynthesis, cobyrinate a,c-diamide => cobalamin (M00122)
- Siroheme biosynthesis, glutamyl-tRNA => siroheme (M00846)
